Pentose phosphate pathway in Endozoicomonas montiporae

Class: Carbohydrate degradation. Proteins placed by automatic annotation (unreviewed entries).

Sub-pathway: D-ribose 5-phosphate from D-ribulose 5-phosphate (non-oxidative stage)
Step 1 of 1: ribose-5-phosphate isomerase (EC 5.3.1.6). Genes: rpiA (GZ77_11960, A0A081N929)
  aldehydo-D-ribose 5-phosphate = D-ribulose 5-phosphate [RHEA:14657]

Sub-pathway: D-glyceraldehyde 3-phosphate and beta-D-fructose 6-phosphate from D-ribose 5-phosphate and D-xylulose 5-phosphate (non-oxidative stage)
Step 2 of 3: transaldolase (EC 2.2.1.2). Genes: tal (GZ77_25705, A0A081MZ67), tal (GZ77_22895, A0A081N0H8), tal (GZ77_18565, A0A081N247)
  D-sedoheptulose 7-phosphate + D-glyceraldehyde 3-phosphate = D-erythrose 4-phosphate + beta-D-fructose 6-phosphate [RHEA:17053]
